L-histidine degradation into L-glutamate in Rhizobium esperanzae

Class: Amino-acid degradation. Proteins placed by automatic annotation (unreviewed entries).

Sub-pathway: N-formimidoyl-L-glutamate from L-histidine
Step 1 of 3: histidine ammonia-lyase (EC 4.3.1.3). Genes: hutH (GGE15_003962, A0A7W6UM79), GGE15_006461 (A0A7W6UTM3)
  L-histidine = trans-urocanate + NH4(+) [RHEA:21232]
Step 2 of 3: urocanate hydratase (EC 4.2.1.49). Genes: GGE15_002122 (A0A7W6UIR8), hutU (GGE15_003964, A0A7W6UP68)
  4-imidazolone-5-propanoate = trans-urocanate + H2O [RHEA:13101]
Step 3 of 3: imidazolonepropionase (EC 3.5.2.7). Genes: hutI (GGE15_003961, A0A7W6UM07)
  4-imidazolone-5-propanoate + H2O = N-formimidoyl-L-glutamate [RHEA:23660]
